MapMan bin: Protein homeostasis > ubiquitin-proteasome system > membrane-associated protein degradation > ER-associated protein degradation (ERAD) > substrate extraction > substrate-to-CDC48 bridging factor (PUX1)
Species: Arabidopsis thaliana
Database: MapMan bin assignment (MapMan store resource 532)
Identifier: 19.2.4.2.2.1
Parent bin: Protein homeostasis > ubiquitin-proteasome system > membrane-associated protein degradation > ER-associated protein degradation (ERAD) > substrate extraction

Genes assigned to this bin (1):
- PUX1 (plant UBX domain-containing protein 1)
